Pentose and glucuronate interconversion in Paramaledivibacter caminithermalis DSM 15212

Class: Carbohydrate metabolism. Proteins placed by automatic annotation (unreviewed entries).

Member: tagaturonate reductase (EC 1.1.1.58). Genes: uxaB (SAMN02745912_01852, A0A1M6NT61)
  D-altronate + NAD(+) = keto-D-tagaturonate + NADH + H(+) [RHEA:17813]
Member: mannonate dehydratase (EC 4.2.1.8). Genes: uxuA (SAMN02745912_01840, A0A1M6NSH1)
  D-mannonate = 2-dehydro-3-deoxy-D-gluconate + H2O [RHEA:20097]
Member: glucuronate isomerase (EC 5.3.1.12). Genes: uxaC (SAMN02745912_01854, A0A1M6NT75)
  aldehydo-D-galacturonate = keto-D-tagaturonate [RHEA:27702]
  D-glucuronate = D-fructuronate [RHEA:13049]
